Organism: Pseudoduganella lutea. Proteins placed by automatic annotation (unreviewed entries).

Sub-pathway: xanthine from guanine
Step 1 of 1: guanine deaminase (EC 3.5.4.3). Genes: guaD (EWM63_07940, A0A4P6KUX0), guaD (EWM63_17540, A0A4P6L7F3)
  guanine + H2O + H(+) = xanthine + NH4(+) [RHEA:14665]

Pathway: guanine degradation (purine metabolism) in Pseudoduganella lutea.
